Erythritol degradation in Salipiger aestuarii

Class: Carbohydrate metabolism. Proteins placed by automatic annotation (unreviewed entries).

Member: L-erythrulose-1-phosphate isomerase (EC 5.3.1.33). Genes: tpiA (ATI53_10779, A0A327XIF2)
  L-erythrulose 1-phosphate = D-erythrulose 4-phosphate [RHEA:49588]
